Ddhd2
Organism: Mus musculus (translated from human by orthology)
Evidence: text mining, prediction, high-throughput screens or automatic expansion of pathway diagrams; not curated as such by hand
Identifier: Q80Y98
Protein name: Triacylglycerol hydrolase DDHD2

Text-mined or predicted regulation:
Transcription factors without a cited paper, each regulates transcription of Ddhd2: Cebpa, Ctcf, E2f1, Egr1, Ets1, Tfap2c [PAZAR, DoRothEA confidence D]; E2f4 [HOCOMOCO, JASPAR, PAZAR, DoRothEA confidence C]; Kmt2a, Snapc4 [ReMap, DoRothEA confidence D]